Organism: Lonicera japonica
Source: MapMan bin assignment (PLAZA 5.0)

Genes assigned to this bin (2):
- Lj1C959G18
- Lj8C63G9

MapMan bin: Protein translocation > mitochondrion > outer mitochondrion membrane SAM insertion system > component SAM/Tob55
Identifier: 23.2.2.1
Parent bin: Protein translocation > mitochondrion > outer mitochondrion membrane SAM insertion system
